Galactose metabolism - Campylobacter bilis
KEGG pathway cbii00052
Organism: Campylobacter bilis (Prokaryotes > Bacteria > Campylobacterota > Campylobacter)
Projected from a reference pathway through KEGG orthologs, so not all of it need apply to this organism.
Class: Metabolism > Carbohydrate metabolism

Reactions
UDP-alpha-D-galactose <=> UDP-glucose. UDP-glucose <=> UDP-alpha-D-galactose (R00291, EC 5.1.3.2). Catalysed by UDP-glucose 4-epimerase: galE (ACEN41_04895).
D-Glucose 1-phosphate <=> UDP-glucose. UTP + D-Glucose 1-phosphate <=> Diphosphate + UDP-glucose (R00289, EC 2.7.7.9). Catalysed by UTP--glucose-1-phosphate uridylyltransferase: galU (ACEN41_06700).
D-Glucose 1-phosphate <=> alpha-D-Glucose 6-phosphate (R00959, EC 5.4.2.2). Catalysed by phosphomannomutase / phosphoglucomutase: ACEN41_06035.

Compounds on the reference map, across all species
UDP-glucose; D-Glucose; UDP-alpha-D-galactose; D-Fructose 6-phosphate; Sucrose; D-Fructose; D-Glucose 1-phosphate; Glycerone phosphate; Glycerol; D-Glyceraldehyde 3-phosphate; D-Galactose; myo-Inositol; D-Mannose; Lactose; alpha-D-Glucose; alpha-D-Galactose 1-phosphate; Raffinose; D-Glyceraldehyde; alpha-D-Glucose 6-phosphate; D-Sorbitol; D-Tagatose; D-Galactonate; alpha-D-Galactose; D-Tagatose 6-phosphate; D-Galactose 6-phosphate; N-Acetyl-D-galactosamine; 2-Dehydro-3-deoxy-D-galactonate; alpha-D-Galactosyl-(1->3)-1D-myo-inositol; 2-Dehydro-3-deoxy-6-phospho-D-galactonate; Stachyose; Galactitol; D-Galactosamine; D-Galactono-1,5-lactone; D-Galactono-1,4-lactone; UDP-alpha-D-galactofuranose; D-Tagatose 1,6-bisphosphate; Lactose 6'-phosphate; Melibiitol; Epimelibiose; 3-beta-D-Galactosyl-sn-glycerol; Melibiose; D-Gal alpha 1->6D-Gal alpha 1->6D-Glucose; Galactan; Galactitol 1-phosphate; N-Acetyl-D-galactosamine 6-phosphate; D-Galactosamine 6-phosphate

Related pathways
Glycolysis / Gluconeogenesis; Pentose phosphate pathway; Pentose and glucuronate interconversions; Fructose and mannose metabolism; Amino sugar and nucleotide sugar metabolism
